MapMan bin: Cell cycle organisation > organelle division > plastid division
Species: Cardamine hirsuta
Database: MapMan bin assignment (PLAZA 5.0)
Identifier: 13.6.1
Parent bin: Cell cycle organisation > organelle division
Child terms with annotated genes: Cell cycle organisation > organelle division > plastid division > FtsZ prokaryotic-tubulin filaments (3); Cell cycle organisation > organelle division > plastid division > FtsZ ring placement (6); Cell cycle organisation > organelle division > plastid division > dynamin-like protein (ARC5) (2); Cell cycle organisation > organelle division > plastid division > ARC5-recruitment factor (PDV) (2); Cell cycle organisation > organelle division > plastid division > regulatory protein (GC1/SulA) (1); Cell cycle organisation > organelle division > plastid division > plastid-nucleoid partitioning factor (YLMG1) (1); Cell cycle organisation > organelle division > plastid division > thylakoid integrity regulatory factor (FZL) (1); Cell cycle organisation > organelle division > plastid division > peptidoglycan system (3)

Cell cycle organisation > organelle division > plastid division > FtsZ prokaryotic-tubulin filaments (3):
- CARHR130520
- CARHR162630
- CARHR268640

Cell cycle organisation > organelle division > plastid division > FtsZ ring placement (6):
- CARHR094580
- CARHR062270
- CARHR189560
- CARHR068320
- CARHR181880
- CARHR021260

Cell cycle organisation > organelle division > plastid division > dynamin-like protein (ARC5) (2):
- CARHR095250
- CARHR095240

Cell cycle organisation > organelle division > plastid division > ARC5-recruitment factor (PDV) (2):
CARHR266320 CARHR106370

Cell cycle organisation > organelle division > plastid division > regulatory protein (GC1/SulA) (1):
- CARHR112150

Cell cycle organisation > organelle division > plastid division > plastid-nucleoid partitioning factor (YLMG1) (1):
- CARHR078570

Cell cycle organisation > organelle division > plastid division > thylakoid integrity regulatory factor (FZL) (1):
- CARHR002500

Cell cycle organisation > organelle division > plastid division > peptidoglycan system (3):
- CARHR047660
- CARHR066810
- CARHR083150
